Organism: Strongyloides papillosus. Proteins placed by automatic annotation (unreviewed entries).

Sub-pathway: protein N(6)-(lipoyl)lysine from octanoyl-[acyl-carrier-protein]
Step 1 of 2: lipoyl(octanoyl) transferase (EC 2.3.1.181). Genes: A0A0N5CFX1
  octanoyl-[ACP] + L-lysyl-[protein] = N(6)-octanoyl-L-lysyl-[protein] + holo-[ACP] + H(+) [RHEA:17665]
Step 2 of 2: lipoyl synthase (EC 2.8.1.8). Genes: A0A0N5BWF0
  [[Fe-S] cluster scaffold protein carrying a second [4Fe-4S](2+) cluster] + N(6)-octanoyl-L-lysyl-[protein] + 2 oxidized [2Fe-2S]-[ferredoxin] + 2 S-adenosyl-L-methionine + 4 H(+) = [[Fe-S] cluster scaffold protein] + N(6)-[(R)-dihydrolipoyl]-L-lysyl-[protein] + 4 Fe(3+) + 2 hydrogen sulfide + 2 5'-deoxyadenosine + 2 L-methionine + 2 reduced [2Fe-2S]-[ferredoxin] [RHEA:16585]

Pathway: protein lipoylation via endogenous pathway (protein modification) in Strongyloides papillosus.
